Ribosome 50S subunit in Oleiphilus messinensis ME102

Genome GCF_002162375.1 (Gammaproteobacteria); 33 of 33 orthologous groups present.

- RplA, Ribosomal protein L1 (COG0081): OLMES_RS03290 (WP_087459934.1, 232 aa)
- RplB, Ribosomal protein L2 (COG0090): OLMES_RS03355 (WP_087459947.1, 275 aa)
- RplC, Ribosomal protein L3 (COG0087): OLMES_RS03340 (WP_087459944.1, 212 aa)
- RplD, Ribosomal protein L4 (COG0088): OLMES_RS03345 (WP_087459945.1, 203 aa)
- RplE, Ribosomal protein L5 (COG0094): OLMES_RS03400 (WP_087459956.1, 179 aa)
- RplF, Ribosomal protein L6P/L9E (COG0097): OLMES_RS03415 (WP_087459959.1, 177 aa)
- RplI, Ribosomal protein L9 (COG0359): OLMES_RS05300 (WP_087460298.1, 148 aa)
- RplJ, Ribosomal protein L10 (COG0244): OLMES_RS03295 (WP_087459935.1, 176 aa)
- RplK, Ribosomal protein L11 (COG0080): OLMES_RS03285 (WP_087459933.1, 143 aa)
- RplL, Ribosomal protein L7/L12 (COG0222): OLMES_RS03300 (WP_087459936.1, 124 aa)
- RplM, Ribosomal protein L13 (COG0102): OLMES_RS23305 (WP_087463459.1, 142 aa)
- RplN, Ribosomal protein L14 (COG0093): OLMES_RS03390 (WP_087459954.1, 122 aa)
- RplO, Ribosomal protein L15 (COG0200): OLMES_RS03435 (WP_087459963.1, 144 aa)
- RplP, Ribosomal protein L16/L10AE (COG0197): OLMES_RS03375 (WP_087459951.1, 137 aa)
- RplQ, Ribosomal protein L17 (COG0203): OLMES_RS03470 (WP_087459970.1, 128 aa)
- RplR, Ribosomal protein L18 (COG0256): OLMES_RS03420 (WP_087459960.1, 116 aa)
- RplS, Ribosomal protein L19 (COG0335): OLMES_RS05985 (WP_087460426.1, 118 aa)
- RplT, Ribosomal protein L20 (COG0292): OLMES_RS20975 (WP_087463065.1, 118 aa)
- RplU, Ribosomal protein L21 (COG0261): OLMES_RS03995 (WP_087460068.1, 104 aa)
- RplV, Ribosomal protein L22 (COG0091): OLMES_RS03365 (WP_087459949.1, 110 aa)
- RplW, Ribosomal protein L23 (COG0089): OLMES_RS03350 (WP_087459946.1, 97 aa)
- RplX, Ribosomal protein L24 (COG0198): OLMES_RS03395 (WP_087459955.1, 105 aa)
- RplY, Ribosomal protein L25 (general stress protein Ctc) (COG1825): OLMES_RS05775 (WP_087460388.1, 207 aa)
- RpmA, Ribosomal protein L27 (COG0211): OLMES_RS04000 (WP_087460069.1, 85 aa)
- RpmB, Ribosomal protein L28 (COG0227): OLMES_RS22570 (WP_087463328.1, 78 aa)
- RpmC, Ribosomal protein L29 (COG0255): OLMES_RS03380 (WP_087459952.1, 63 aa)
- RpmD, Ribosomal protein L30/L7E (COG1841): OLMES_RS03430 (WP_087459962.1, 62 aa)
- RpmE, Ribosomal protein L31 (COG0254): OLMES_RS03825 (WP_087460036.1, 72 aa)
- RpmF, Ribosomal protein L32 (COG0333): OLMES_RS10920 (WP_087461294.1, 59 aa)
- RpmG, Ribosomal protein L33 (COG0267): OLMES_RS22575 (WP_087463329.1, 51 aa)
- RpmH, Ribosomal protein L34 (COG0230): OLMES_RS27845 (WP_087464268.1, 44 aa)
- RpmI, Ribosomal protein L35 (COG0291): OLMES_RS20980 (WP_087463066.1, 63 aa)
- RpmJ, Ribosomal protein L36 (COG0257): OLMES_RS03445 (WP_087459965.1, 37 aa)
